Organism: Plectosphaerella cucumerina. Proteins placed by automatic annotation (unreviewed entries).

Member: glutamate synthase (NADH) (EC 1.4.1.14). Genes: B0T11DRAFT_48227 (A0A8K0TPB8)
  2 L-glutamate + NAD(+) = L-glutamine + 2-oxoglutarate + NADH + H(+) [RHEA:13753]

Pathway: nitrogen metabolism (energy metabolism) in Plectosphaerella cucumerina.
